Carbon fixation pathways in prokaryotes - Sporomusa rhizae
KEGG pathway srha00720
Organism: Sporomusa rhizae (Prokaryotes > Bacteria > other Bacillota > Sporomusa)
Genes are placed on KEGG's reference pathway by orthology. The organism may not use every step.
Only part of this genome's gene assignments is listed here.
Class: Metabolism > Energy metabolism

## Reactions
  10-Formyltetrahydrofolate => 5,10-Methenyltetrahydrofolate. 5,10-Methenyltetrahydrofolate + H2O <=> 10-Formyltetrahydrofolate + H+ (R01655, EC 3.5.4.9). Catalysed by methenyltetrahydrofolate cyclohydrolase: fchA_2 (SRRS_20310).
  Acetyl-CoA <=> Acetyl phosphate. Acetyl-CoA + Orthophosphate <=> CoA + Acetyl phosphate (R00230, EC 2.3.1.8). Catalysed by putative phosphotransacetylase: pduL_2 (SRRS_46870).
